Reactions with no subsystem in Nocardioides insulae DSM 17944
Subsystem of EMBL GEMs Nocardioides insulae DSM 17944, a genome-scale metabolic model of Nocardioides insulae DSM 17944. It holds 17 reactions and 13 genes.

reaction | equation | compartment | EC | gene rule | PMID
Arsenate reductase (thioredoxin) | Arsenate + Reduced thioredoxin -> Arsenite + H2O + Oxidized thioredoxin | cytosol | 1.20.4.4 | WP_028658954.1 | -
3 hydroxyacyl CoA dehydratase  3 hydroxydodecanoyl CoA | (S)-3-Hydroxydodecanoyl-CoA <-> H2O + Trans Dodec 2 enoyl CoA | cytosol | - | WP_028661178.1 or WP_051218551.1 | -
NAD(P)H-flavin oxidoreductase | Reduced FMN + NADP+ -> FMN + H+ + NADPH | cytosol | 1.5.1.39 | WP_036553748.1 | -
Ferredoxin : nadp reductase | H+ + NADH + 2 NADP+ + Ferredoxin (reduced form 4:2) -> NAD+ + 2 NADPH + Ferredoxin (oxidized form 4:2) | cytosol | - | WP_028659821.1 | -
3 hydroxyacyl CoA dehydrogenase  acetoacetyl CoA | Acetoacetyl-CoA + H+ + NADH <-> NAD+ + S 3 Hydroxybutyryl CoA | cytosol | - | WP_028661193.1 | -
3 hydroxyacyl CoA dehydratase  3 hydroxybutanoyl CoA | S 3 Hydroxybutyryl CoA <-> Crotonoyl-CoA + H2O | cytosol | - | WP_028661178.1 or WP_051218551.1 | -
Acetohydroxy acid isomeroreductase | (S)-2-Acetolactate + H+ + NADPH -> (R)-2,3-Dihydroxy-3-methylbutanoate + NADP+ | cytosol | 1.1.1.86 | WP_028658996.1 | -
3-ketoacyl-CoA thiolase | 3-Oxohexanoyl-CoA + CoA -> Acetyl-CoA + Butanoyl-CoA | cytosol | 2.3.1.9 | WP_028660586.1 or WP_036555886.1 | -
3-ketoacyl-CoA thiolase | 3-Oxooctanoyl-CoA + CoA -> Acetyl-CoA + Hexanoyl-CoA (n-C6:0CoA) | cytosol | 2.3.1.9 | WP_028660586.1 or WP_036555886.1 | -
3-ketoacyl-CoA thiolase | 3-Oxodecanoyl-CoA + CoA -> Acetyl-CoA + Octanoyl-CoA (n-C8:0CoA) | cytosol | 2.3.1.9 | WP_028660586.1 or WP_036555886.1 | -
3-ketoacyl-CoA thiolase | 3-Oxododecanoyl-CoA + CoA -> Acetyl-CoA + Decanoyl-CoA (n-C10:0CoA) | cytosol | 2.3.1.9 | WP_028660586.1 or WP_036555886.1 | -
3-ketoacyl-CoA thiolase | 3-Oxotetradecanoyl-CoA + CoA -> Acetyl-CoA + Dodecanoyl-CoA (n-C12:0CoA) | cytosol | 2.3.1.9 | WP_028660586.1 or WP_036555886.1 | -
3-ketoacyl-CoA thiolase | 3-Oxohexadecanoyl-CoA + CoA -> Acetyl-CoA + Tetradecanoyl-CoA (n-C14:0CoA) | cytosol | 2.3.1.9 | WP_028660586.1 or WP_036555886.1 | -
Nicotinate phosphoribosyltransferase | Nicotinate D-ribonucleotide + Diphosphate <-> H+ + Nicotinate + 5-Phospho-alpha-D-ribose 1-diphosphate | cytosol | - | WP_084653086.1 | -
NADH oxidase | H+ + NADH + O2 -> Hydrogen peroxide + NAD+ | cytosol | 1.6.3.3 | WP_028658495.1 and WP_084653107.1 | -
PPGKr | D-Glucose 6-phosphate + H2O -> D-Glucose + Phosphate | cytosol | 3.1.3.9 | WP_036556357.1 | -
Biomass reaction | 0.000215957 10-Formyltetrahydrofolate + 0.497466 L-Alanine + 0.000215957 S-Adenosyl-L-methionine + 0.286451 L-Arginine + 0.233442 L-Asparagine + 0.233442 L-Aspartate + 52.4155 ATP + 0.00504062 Calcium + 0.00504062 Chloride + 0.000557809 CoA + 9.68419e-05 Co2+ + 0.129292 CTP + 0.000686609 Cu2+ + 0.0886878 L-Cysteine + 0.0253397 DATP + 0.0261638 DCTP + 0.0261638 DGTP + 0.0253397 DTTP + 0.000215957 FAD + 0.00650293 Fe2+ + 0.00756142 Fe3+ + 0.254849 L-Glutamine + 0.254849 L-Glutamate + 0.59329 Glycine + 0.208303 GTP + 47.0666 H2O + 0.0917461 L-Histidine + 0.281354 L-Isoleucine + 0.189029 Potassium + 0.436303 L-Leucine + 0.332324 L-Lysine + 0.148832 L-Methionine + 0.00840103 Magnesium + 0.000215957 5,10-Methylenetetrahydrofolate + 0.000669178 Mn2+ + 9.68419e-05 Menaquinol 8 + 0.00177318 NAD+ + 0.000432883 NADP+ + 0.179414 L-Phenylalanine + 0.214074 L-Proline + 0.000215957 Pyridoxal 5'-phosphate + 0.000215957 Riboflavin + 0.208977 L-Serine + 0.004201 Sulfate + 0.000215957 5,6,7,8-Tetrahydrofolate + 0.000215957 Thiamine diphosphate + 0.245675 L-Threonine + 0.0550478 L-Tryptophan + 0.133541 L-Tyrosine + 0.0968419 Undecaprenyl-diphospho-N-acetylmuramoyl-(N-acetylglucosamine)-L-ala-D-glu-meso-2,6-diaminopimeloyl-D-ala-D-ala + 0.139553 UTP + 0.409798 L-Valine + 0.000330231 Zinc -> 52.2462 ADP + 52.2462 H+ + 52.242 Phosphate + 0.749462 Diphosphate | cytosol | - | - | -

Genes: WP_028658954.1, WP_028661178.1, WP_051218551.1, WP_036553748.1, WP_028659821.1, WP_028661193.1, WP_028658996.1, WP_028660586.1, WP_036555886.1, WP_084653086.1, WP_028658495.1, WP_084653107.1, WP_036556357.1